Protoporphyrin-IX biosynthesis in Sphingomonas aerolata

Class: Porphyrin-containing compound metabolism. Proteins placed by automatic annotation (unreviewed entries).

Sub-pathway: 5-aminolevulinate from glycine
Step 1 of 1: 5-aminolevulinate synthase (EC 2.3.1.37). Genes: C8J24_1090 (A0A2T4YV57)
  succinyl-CoA + glycine + H(+) = 5-aminolevulinate + CO2 + CoA [RHEA:12921]

Sub-pathway: coproporphyrinogen-III from 5-aminolevulinate
Step 1 of 4: porphobilinogen synthase (EC 4.2.1.24). Genes: C8J24_0068 (A0A2T4YSA9)
  2 5-aminolevulinate = porphobilinogen + 2 H2O + H(+) [RHEA:24064]
Step 2 of 4: hydroxymethylbilane synthase (EC 2.5.1.61). Genes: hemC (C8J24_1338, A0A2T4YVW2)
  4 porphobilinogen + H2O = hydroxymethylbilane + 4 NH4(+) [RHEA:13185]
Step 4 of 4: uroporphyrinogen decarboxylase (EC 4.1.1.37). Genes: hemE (C8J24_1301, A0A2T4YVP5)
  uroporphyrinogen III + 4 H(+) = coproporphyrinogen III + 4 CO2 [RHEA:19865]

Sub-pathway: protoporphyrinogen-IX from coproporphyrinogen-III (AdoMet route)
Step 1 of 1: coproporphyrinogen dehydrogenase (EC 1.3.98.3). Genes: C8J24_2598 (A0A2T4YLW3)
  coproporphyrinogen III + 2 S-adenosyl-L-methionine = protoporphyrinogen IX + 2 5'-deoxyadenosine + 2 L-methionine + 2 CO2 [RHEA:15425]

Sub-pathway: protoporphyrin-IX from protoporphyrinogen-IX
Step 1 of 1. Genes: C8J24_1302 (A0A2T4YVS0)
  protoporphyrinogen IX + 3 A = protoporphyrin IX + 3 AH2 [RHEA:62000]
